Phosphatidylethanolamine biosynthesis in Setaria italica

Class: Phospholipid metabolism. Proteins placed by automatic annotation (unreviewed entries).

Sub-pathway: phosphatidylethanolamine from CDP-diacylglycerol
Step 1 of 2: CDP-diacylglycerol--serine O-phosphatidyltransferase (EC 2.7.8.8). Genes: LOC101772301 (K3XI33), SETIT_0221571mg (A0A0Q3Q947), SETIT_0221572mg (A0A0Q3QAM8)
  a CDP-1,2-diacyl-sn-glycerol + L-serine = a 1,2-diacyl-sn-glycero-3-phospho-L-serine + CMP + H(+) [RHEA:16913]
Step 2 of 2: phosphatidylserine decarboxylase (EC 4.1.1.65). Genes: LOC101766397 (K3XFG5), SETIT_038847mg (K4AIY4)
  a 1,2-diacyl-sn-glycero-3-phospho-L-serine + H(+) = a 1,2-diacyl-sn-glycero-3-phosphoethanolamine + CO2 [RHEA:20828]

Sub-pathway: phosphatidylethanolamine from ethanolamine
Step 2 of 3: ethanolamine-phosphate cytidylyltransferase (EC 2.7.7.14). Genes: LOC101783308 (K3Y7J3), LOC101775486 (K3ZIK9)
  phosphoethanolamine + CTP + H(+) = CDP-ethanolamine + diphosphate [RHEA:24592]

Not placed at a step:
Other members. Genes: LOC101766681 (K3YHT7), LOC101775486 (K3ZJD6)
